Organism: Cucumis sativus L.
Source: MapMan bin assignment (PLAZA 5.0)

Genes assigned to this bin (1):
- CsaV3_7G020980

MapMan bin: Phytohormone action > gibberellin > modification and degradation > SAM-dependent carboxyl methyltransferase (GAMT)
Identifier: 11.6.3.2
Parent bin: Phytohormone action > gibberellin > modification and degradation
